A KEGG organism pathway
Organism: Bemisia tabaci (sweet potato whitefly) (Eukaryotes > Animals > Insects > other Insecta)
Genes are placed on KEGG's reference pathway by orthology. The organism may not use every step.

Interactions and regulation (reference wiring, genes placed by orthology):
* Key: -> activation, -| inhibition, => induced expression, =| repressed expression, --- binding, -+- dissociation, ..> indirect effect, -/- lost interaction, ... state change.
* nSyb/109035052 [VAMP2] -> 109030256 [STX1A]/109040750 [STX1A]
* Ykt6 -> the complex of Vti1b/Vti1a + Syx8 + Syx7
* Bet1 -> the complex of Sec22 + Membrin + 109039689 [STX5]
* Sec22 -> the complex of Sec20 + Use1 + Syx18

Genes:
* 109030256: syntaxin-1A-like [K04560]
* 109040750: syntaxin-1A isoform X1 [K04560]
* Syx7 (109039587): syntaxin-7 [K08488]
* Syx16 (109032849): syntaxin-16 [K08489]
* 109039689: syntaxin-5 [K08490]
* Syx18 (109039573): syntaxin-18 [K08492]
* Vti1b (109033745): vesicle transport through interaction with t-SNAREs homolog 1B [K08493]
* Vti1a (109034139): vesicle transport through interaction with t-SNAREs homolog 1A [K08493]
* Gos28 (109035014): Golgi SNAP receptor complex member 1 isoform X1 [K08495]
* Membrin (109035317): Golgi SNAP receptor complex member 2 [K08496]
* Sec20 (109043433): uncharacterized protein LOC109043433 [K08497]
* Syx8 (109040314): syntaxin-8 [K08501]
* Bet1 (109035557): BET1 homolog [K08504]
* Use1 (109038757): vesicle transport protein USE1 [K08507]
* Snap29 (109039806): synaptosomal-associated protein 29 [K08509]
* Vamp7 (109038268): vesicle-associated membrane protein 7 isoform X1 [K08515]
* Ykt6 (109030879): synaptobrevin homolog YKT6 [K08516]
* Sec22 (109032063): vesicle-trafficking protein SEC22b [K08517]
* nSyb (109035051): vesicle-associated membrane protein 2 isoform X1 [K13504]
* 109035052: vesicle-associated membrane protein 2-like isoform X1 [K13504]

Name of this pathway: SNARE interactions in vesicular transport - Bemisia tabaci (sweet potato whitefly)
KEGG pathway btab04130
Class: Genetic Information Processing > Folding, sorting and degradation
